A KEGG organism pathway
Organism: Herbaspirillum sp. meg3 (Prokaryotes > Bacteria > Betaproteobacteria > Herbaspirillum)
Genes are placed on KEGG's reference pathway by orthology. The organism may not use every step.

Interactions and regulation (reference wiring, genes placed by orthology)
- Key: -> activation, -| inhibition, => induced expression, =| repressed expression, --- binding, -+- dissociation, ..> indirect effect, -/- lost interaction, ... state change.
- Sulfate/Thiosulfate is linked to the complex of hmeg3_14380 [cysA] + cysW + cysT (relation type not given)
- Orthophosphate is linked to the complex of hmeg3_02310 [pstB]/hmeg3_06190 [pstB] + pstA + pstC + pstS (relation type not given)
- Nitrate/Nitrite/Cyanate is linked to the complex of hmeg3_17365 [nrtC]/hmeg3_18165 [nrtC] + ntrB + hmeg3_17375 [nrtA]/hmeg3_18175 [nrtA] (relation type not given)
- Orthophosphoric monoester is linked to the complex of phnC + phnE + phnD/hmeg3_04215 [phnD] (relation type not given)
- Taurine is linked to the complex of tauB/hmeg3_09420 [tauB] + hmeg3_09415 [tauC]/hmeg3_22660 [tauC]/hmeg3_23355 [tauC] + tauA/hmeg3_22655 [tauA] (relation type not given)
- Alkanesulfonate is linked to the complex of hmeg3_07090 [ssuB] group (hmeg3_07090 [ssuB], hmeg3_09455 [ssuB], hmeg3_09490 [ssuB], hmeg3_10940 [ssuB], hmeg3_11215 [ssuB], hmeg3_14455 [ssuB], hmeg3_17890 [ssuB], hmeg3_22665 [ssuB], hmeg3_23110 [ssuB]) + hmeg3_07095 [ssuC] group (hmeg3_07095 [ssuC], hmeg3_09460 [ssuC], hmeg3_09485 [ssuC], hmeg3_10945 [ssuC], hmeg3_11205 [ssuC], hmeg3_11210 [ssuC], hmeg3_14460 [ssuC], hmeg3_17885 [ssuC], hmeg3_23120 [ssuC]) + hmeg3_00195 [ssuA] group (hmeg3_00195 [ssuA], hmeg3_00375 [ssuA], hmeg3_07080 [ssuA], hmeg3_07085 [ssuA], hmeg3_09465 [ssuA], hmeg3_09480 [ssuA], hmeg3_10950 [ssuA], hmeg3_11200 [ssuA], hmeg3_14470 [ssuA], hmeg3_17895 [ssuA], hmeg3_20180 [ssuA], hmeg3_23100 [ssuA], hmeg3_23105 [ssuA]) (relation type not given)
- L-Glutamate/L-Aspartate is linked to the complex of artP + hmeg3_01815 [gltJ]/hmeg3_04680 [gltJ]/hmeg3_24500 [gltJ] + hmeg3_01820 [gltK]/hmeg3_04685 [gltK]/hmeg3_24505 [gltK] + hmeg3_01810 [gltI] group (hmeg3_01810 [gltI], hmeg3_04675 [gltI], hmeg3_23880 [gltI], hmeg3_24490 [gltI]) (relation type not given)
- Lipo-oligosaccharide is linked to the complex of hmeg3_22720 [nodI] + hmeg3_22715 [nodJ] (relation type not given)
- Fe3+ is linked to the complex of hmeg3_02720 [afuC] group (hmeg3_02720 [afuC], hmeg3_09365 [afuC], hmeg3_10725 [afuC], hmeg3_17340 [afuC]) + hmeg3_02715 [afuB] group (hmeg3_02715 [afuB], hmeg3_09370 [afuB], hmeg3_10720 [afuB], hmeg3_17335 [afuB]) + hmeg3_02710 [afuA] group (hmeg3_02710 [afuA], hmeg3_09360 [afuA], hmeg3_10715 [afuA], hmeg3_17345 [afuA]) (relation type not given)
- Molybdate is linked to the complex of hmeg3_13345 [modC] + modB + modA/hmeg3_11000 [modA] (relation type not given)
- L-Cystine is linked to the complex of hmeg3_09830 [tcyB]/hmeg3_17580 [tcyB] + hmeg3_09835 [tcyA]/hmeg3_17585 [tcyA] (relation type not given)
- Lipoprotein is linked to the complex of lolD + hmeg3_09230 [lolC_E_F] (relation type not given)
- Lipopolysaccharide is linked to the complex of lptB + lptG + lptF (relation type not given)
- Maltose/Maltodextrin is linked to hmeg3_21485 [malK]/hmeg3_17520 [msmX]/hmeg3_19090 [msmX] (relation type not given)
- Betaine/Choline/L-Proline is linked to the complex of hmeg3_14065 [opuA] + hmeg3_14070 [opuBD]/hmeg3_14080 [opuBD] + hmeg3_14075 [opuC] (relation type not given)
- Galactose oligosaccharide/Cyclomaltodextrin/Maltodextrin is linked to hmeg3_21485 [malK]/hmeg3_17520 [msmX]/hmeg3_19090 [msmX] (relation type not given)
- L-Valine/L-Leucine/L-Isoleucine is linked to the complex of livF group (livF, hmeg3_00805 [livF], hmeg3_01090 [livF], hmeg3_01180 [livF], hmeg3_01340 [livF], hmeg3_10565 [livF], hmeg3_13675 [livF], hmeg3_16960 [livF], hmeg3_18280 [livF], hmeg3_19195 [livF], hmeg3_19210 [livF], hmeg3_19320 [livF], hmeg3_22500 [livF], hmeg3_24210 [livF]) + livG group (livG, hmeg3_01095 [livG], hmeg3_06015 [livG], hmeg3_13680 [livG], hmeg3_17665 [livG], hmeg3_00810 [livG], hmeg3_01175 [livG], hmeg3_01335 [livG], hmeg3_05245 [livG], hmeg3_10545 [livG], hmeg3_16955 [livG], hmeg3_18285 [livG], hmeg3_19190 [livG], hmeg3_19215 [livG], hmeg3_19325 [livG], hmeg3_22505 [livG], hmeg3_24215 [livG]) + livM group (livM, hmeg3_00815 [livM], hmeg3_01170 [livM], hmeg3_01330 [livM], hmeg3_05240 [livM], hmeg3_10555 [livM], hmeg3_16950 [livM], hmeg3_18290 [livM], hmeg3_19185 [livM], hmeg3_19330 [livM], hmeg3_22510 [livM], hmeg3_24195 [livM]) + hmeg3_00820 [livH] group (hmeg3_00820 [livH], hmeg3_01100 [livH], hmeg3_01165 [livH], hmeg3_01325 [livH], hmeg3_05235 [livH], hmeg3_06010 [livH], hmeg3_10550 [livH], hmeg3_13685 [livH], hmeg3_14260 [livH], hmeg3_16945 [livH], hmeg3_17660 [livH], hmeg3_18295 [livH], hmeg3_19180 [livH], hmeg3_19220 [livH], hmeg3_19335 [livH], hmeg3_22515 [livH], hmeg3_24200 [livH]) + hmeg3_00475 [livK] group (hmeg3_00475 [livK], hmeg3_00825 [livK], hmeg3_01040 [livK], hmeg3_01105 [livK], hmeg3_01135 [livK], hmeg3_01195 [livK], hmeg3_01220 [livK], hmeg3_01320 [livK], hmeg3_01355 [livK], hmeg3_05230 [livK], hmeg3_05800 [livK], hmeg3_06000 [livK], hmeg3_10560 [livK], hmeg3_12525 [livK], hmeg3_13465 [livK], hmeg3_13690 [livK], hmeg3_14265 [livK], hmeg3_14585 [livK], hmeg3_14625 [livK], hmeg3_15135 [livK], hmeg3_16940 [livK], hmeg3_17095 [livK], hmeg3_17655 [livK], hmeg3_17810 [livK], hmeg3_19175 [livK], hmeg3_19225 [livK], hmeg3_19370 [livK], hmeg3_19615 [livK], hmeg3_21605 [livK], hmeg3_21610 [livK], hmeg3_21695 [livK], hmeg3_22110 [livK], hmeg3_22115 [livK], hmeg3_22530 [livK], hmeg3_22540 [livK], hmeg3_22680 [livK], hmeg3_24205 [livK]) (relation type not given)
- Melibiose/Raffinose/Isomaltotriose is linked to the complex of hmeg3_17520 [msmX]/hmeg3_19090 [msmX] + hmeg3_11030 [msmG] + hmeg3_11035 [msmF] + hmeg3_11040 [msmE] (relation type not given)
- Mannitol/D-Sorbitol is linked to the complex of hmeg3_21485 [malK]/hmeg3_17520 [msmX]/hmeg3_19090 [msmX] + hmeg3_21495 [smoG] + hmeg3_21500 [smoF] + hmeg3_21505 [smoE] (relation type not given)
- D-Methionine is linked to the complex of hmeg3_05815 [metN]/hmeg3_09430 [metN]/hmeg3_21015 [metN] + hmeg3_05810 [metI]/hmeg3_09435 [metI]/hmeg3_21020 [metI] + hmeg3_05805 [metQ] group (hmeg3_05805 [metQ], hmeg3_09440 [metQ], hmeg3_14275 [metQ], hmeg3_21005 [metQ], hmeg3_21010 [metQ], hmeg3_23125 [metQ]) (relation type not given)
- Urea is linked to the complex of urtE + urtD + urtC + urtB + urtA (relation type not given)
- Sucrose/Maltose/alpha,alpha-Trehalose is linked to hmeg3_17520 [msmX]/hmeg3_19090 [msmX] (relation type not given)
- alpha,alpha-Trehalose/Maltose is linked to hmeg3_21485 [malK] (relation type not given)
- Glutathione is linked to the complex of hmeg3_16300 [gsiA] + hmeg3_16285 [gsiD] + hmeg3_16290 [gsiC] + hmeg3_16295 [gsiB] (relation type not given)
- Cellobiose is linked to hmeg3_17520 [msmX]/hmeg3_19090 [msmX] (relation type not given)
- alpha-1,5-L-Arabinobiose/alpha-1,5-L-Arabinotriose/alpha-1,5-L-Arabinotetraose is linked to hmeg3_17520 [msmX]/hmeg3_19090 [msmX] (relation type not given)
- Chitobiose is linked to hmeg3_17520 [msmX]/hmeg3_19090 [msmX] (relation type not given)
- Phospholipid is linked to the complex of hmeg3_03425 [mlaF] + hmeg3_03430 [mlaE] + hmeg3_03445 [mlaC] + mlaD + hmeg3_03450 [mlaB] (relation type not given)
- D-Glucose/D-Mannose is linked to the complex of hmeg3_17520 [msmX]/hmeg3_19090 [msmX] + hmeg3_19095 [gtsC] + hmeg3_19100 [gtsB] + hmeg3_11045 [gtsA]/hmeg3_19105 [gtsA] (relation type not given)
- Adenosine/Inosine/Uridine is linked to the complex of hmeg3_02985 [bmpA]/hmeg3_06745 [bmpA]/hmeg3_20725 [bmpA] + hmeg3_02990 [nupC]/hmeg3_06735 [nupC] + hmeg3_03000 [nupA]/hmeg3_06725 [nupA] + hmeg3_02995 [nupB]/hmeg3_06740 [nupB] (relation type not given)
- D-Xylose is linked to the complex of hmeg3_16510 [xylG] + hmeg3_16515 [xylH] + xylF (relation type not given)
- AI-2/D-Ribose/D-Xylose is linked to the complex of hmeg3_07030 [rbsA]/hmeg3_21060 [rbsA] + hmeg3_07025 [rbsC]/hmeg3_21055 [rbsC] + hmeg3_07035 [rbsB]/hmeg3_21045 [rbsB] (relation type not given)
- D-Galactofuranose is linked to the complex of hmeg3_19025 [ytfQ] + hmeg3_19020 [ytfR] + hmeg3_19010 [ytfT]/hmeg3_19015 [ytfT] (relation type not given)
- Biotin is linked to the complex of hmeg3_16400 [bioN] + hmeg3_16395 [bioM] + hmeg3_16405 [bioY] (relation type not given)
- Biotin is linked to hmeg3_16405 [bioY] (relation type not given)
- sn-Glycerol 3-phosphate is linked to the complex of hmeg3_04965 [ugpC] + hmeg3_04960 [ugpE]/hmeg3_10960 [ugpE] + hmeg3_04955 [ugpA]/hmeg3_10965 [ugpA] + hmeg3_04950 [ugpB]/hmeg3_10970 [ugpB] (relation type not given)

Genes
- hmeg3_14480: sulfate ABC transporter substrate-binding protein [K23163]
- cysT (hmeg3_14390): sulfate ABC transporter permease subunit CysT [K02046]
- cysW (hmeg3_14385): sulfate ABC transporter permease subunit CysW [K02047]
- hmeg3_14380: sulfate ABC transporter ATP-binding protein [K02045; EC 7.3.2.3]
- hmeg3_17375: nitrate ABC transporter substrate-binding protein [K15576]
- hmeg3_18175: nitrate transporter [K15576]
- ntrB (hmeg3_17370): nitrate ABC transporter, permease protein [K15577]
- ntrB (hmeg3_18170): nitrate ABC transporter, permease protein [K15577]
- hmeg3_17365: nitrate/sulfonate/bicarbonate ABC transporter ATP-binding protein [K15578; EC 7.3.2.4]
- hmeg3_18165: nitrate ABC transporter ATP-binding protein [K15578; EC 7.3.2.4]
- tauA (hmeg3_09425): taurine ABC transporter substrate-binding protein [K15551]
- hmeg3_22655: taurine ABC transporter substrate-binding protein [K15551]
- tauA (hmeg3_23345): taurine ABC transporter substrate-binding protein [K15551]
- hmeg3_09415: taurine ABC transporter permease [K15552]
- hmeg3_22660: taurine ABC transporter permease [K15552]
- hmeg3_23355: taurine ABC transporter permease [K15552]
- hmeg3_09420: nitrate ABC transporter ATP-binding protein [K10831; EC 7.6.2.7]
- tauB (hmeg3_23350): taurine transporter ATP-binding subunit [K10831; EC 7.6.2.7]
- hmeg3_00195: hypothetical protein [K15553]
- hmeg3_00375: sulfonate ABC transporter substrate-binding protein [K15553]
- hmeg3_07080: nitrate ABC transporter substrate-binding protein [K15553]
- hmeg3_07085: nitrate ABC transporter substrate-binding protein [K15553]
- hmeg3_09465: ABC transporter substrate-binding protein [K15553]
- hmeg3_09480: ABC transporter substrate-binding protein [K15553]
- hmeg3_10950: nitrate ABC transporter substrate-binding protein [K15553]
- hmeg3_11200: nitrate ABC transporter substrate-binding protein [K15553]
- hmeg3_14470: aliphatic sulfonate ABC transporter substrate-binding protein [K15553]
- hmeg3_17895: ABC transporter substrate-binding protein [K15553]
- hmeg3_20180: aliphatic sulfonate ABC transporter substrate-binding protein [K15553]
- hmeg3_23100: nitrate ABC transporter substrate-binding protein [K15553]
- hmeg3_23105: sulfonate ABC transporter substrate-binding protein [K15553]
- hmeg3_07095: ABC transporter permease [K15554]
- hmeg3_09460: sulfonate ABC transporter permease [K15554]
- hmeg3_09485: nitrate ABC transporter permease [K15554]
- hmeg3_10945: ABC transporter permease [K15554]
- hmeg3_11205: sulfonate ABC transporter [K15554]
- hmeg3_11210: taurine ABC transporter permease [K15554]
- hmeg3_14460: ABC transporter permease [K15554]
- hmeg3_17885: ABC transporter permease [K15554]
- hmeg3_23120: ABC transporter permease [K15554]
- hmeg3_07090: mannosyltransferase [K15555; EC 7.6.2.14]
- hmeg3_09455: ABC transporter [K15555; EC 7.6.2.14]
- hmeg3_09490: ABC transporter [K15555; EC 7.6.2.14]
- hmeg3_10940: ABC transporter [K15555; EC 7.6.2.14]
- hmeg3_11215: sulfonate ABC transporter ATP-binding protein [K15555; EC 7.6.2.14]
- hmeg3_14455: aliphatic sulfonate ABC transporter ATP-binding protein [K15555; EC 7.6.2.14]
- hmeg3_17890: mannosyltransferase [K15555; EC 7.6.2.14]
- hmeg3_22665: ABC transporter ATP-binding protein [K15555; EC 7.6.2.14]
- hmeg3_23110: sulfonate ABC transporter ATP-binding protein [K15555; EC 7.6.2.14]
- hmeg3_11000: molybdenum ABC transporter substrate-binding protein [K02020]
- modA (hmeg3_13335): molybdate ABC transporter substrate-binding protein [K02020]
- modB (hmeg3_13340): molybdate ABC transporter permease subunit [K02018]
- hmeg3_13345: ABC transporter ATP-binding protein [K02017; EC 7.3.2.5]
- hmeg3_02710: iron ABC transporter substrate-binding protein [K02012]
- hmeg3_09360: putative 2-aminoethylphosphonate ABC transporter substrate-binding protein [K02012]
- hmeg3_10715: putative 2-aminoethylphosphonate ABC transporter substrate-binding protein [K02012]
- hmeg3_17345: Fe(3+) ABC transporter substrate-binding protein [K02012]
- hmeg3_02715: spermidine/putrescine ABC transporter permease [K02011]
- hmeg3_09370: phosphonate ABC transporter permease [K02011]
- hmeg3_10720: phosphonate ABC transporter permease [K02011]
- hmeg3_17335: iron ABC transporter permease [K02011]
- hmeg3_02720: lipase [K02010; EC 7.2.2.7]
- hmeg3_09365: ABC transporter ATP-binding protein [K02010; EC 7.2.2.7]
- hmeg3_10725: sulfate ABC transporter ATP-binding protein [K02010; EC 7.2.2.7]
- hmeg3_17340: ABC transporter ATP-binding protein [K02010; EC 7.2.2.7]
- hmeg3_14075: glycine/betaine ABC transporter substrate-binding protein [K05845]
- hmeg3_14070: choline ABC transporter permease [K05846]
- hmeg3_14080: glycine/betaine ABC transporter permease [K05846]
- hmeg3_14065: glycine/betaine ABC transporter ATP-binding protein [K05847; EC 7.6.2.9]
- hmeg3_21485: ABC transporter ATP-binding protein [K10111; EC 7.5.2.-]
- hmeg3_17520: sugar ABC transporter ATP-binding protein [K10112; EC 7.5.2.-]
- hmeg3_19090: sn-glycerol-3-phosphate ABC transporter ATP-binding protein UgpC [K10112; EC 7.5.2.-]
- hmeg3_11040: sugar ABC transporter substrate-binding protein [K10117]
- hmeg3_11035: ABC transporter permease [K10118]
- hmeg3_11030: sugar ABC transporter permease [K10119]
- hmeg3_21505: sugar ABC transporter substrate-binding protein [K10227]
- hmeg3_21500: sugar ABC transporter permease [K10228]
- hmeg3_21495: sugar ABC transporter permease [K10229]
- hmeg3_19005: sugar ABC transporter substrate-binding protein [K10546]
- hmeg3_18995: ABC transporter permease [K10547]
- hmeg3_19000: ABC transporter ATP-binding protein [K10548; EC 7.5.2.-]
- hmeg3_03445: hypothetical protein [K07323]
- mlaD (hmeg3_03435): outer membrane lipid asymmetry maintenance protein MlaD [K02067]
- hmeg3_03430: ABC transporter permease [K02066]
- hmeg3_03450: anti-anti-sigma factor [K07122]
- hmeg3_03425: ABC transporter ATP-binding protein [K02065]
- hmeg3_02985: BMP family ABC transporter substrate-binding protein [K07335]
- hmeg3_06745: BMP family ABC transporter substrate-binding protein [K07335]
- hmeg3_20725: BMP family ABC transporter substrate-binding protein [K07335]
- hmeg3_02995: sugar ABC transporter permease [K23535]
- hmeg3_06740: ABC transporter permease [K23535]
- hmeg3_02990: ABC transporter permease [K23536]
- hmeg3_06735: ABC transporter permease [K23536]
- hmeg3_03000: ABC transporter [K23537]
- hmeg3_06725: ABC transporter ATP-binding protein [K23537]
- hmeg3_11045: sugar ABC transporter substrate-binding protein [K17315]
- hmeg3_19105: sugar ABC transporter substrate-binding protein [K17315]
- hmeg3_19100: ABC transporter permease [K17316]
- hmeg3_19095: sugar ABC transporter permease [K17317]
- hmeg3_07035: LacI family transcriptional regulator [K10439]
- hmeg3_21045: BMP family ABC transporter substrate-binding protein [K10439]
- hmeg3_07025: ABC transporter permease [K10440]
- hmeg3_21055: ribose ABC transporter permease [K10440]
- hmeg3_07030: sugar ABC transporter ATP-binding protein [K10441; EC 7.5.2.7]
- hmeg3_21060: D-xylose ABC transporter ATP-binding protein [K10441; EC 7.5.2.7]
- hmeg3_07010: D-ribose pyranase [K06726; EC 5.4.99.62]
- hmeg3_19025: LacI family transcriptional regulator [K23508]
- hmeg3_19010: sugar ABC transporter permease YjfF [K23509]
- hmeg3_19015: sugar ABC transporter permease [K23509]
- hmeg3_19020: sugar ABC transporter ATP-binding protein [K10820; EC 7.5.2.9]
- xylF (hmeg3_16505): D-xylose ABC transporter substrate-binding protein [K10543]
- hmeg3_16515: sugar ABC transporter permease [K10544]
- hmeg3_16510: D-xylose ABC transporter ATP-binding protein [K10545; EC 7.5.2.10]
- hmeg3_04950: sn-glycerol-3-phosphate ABC transporter substrate-binding protein [K05813]
- hmeg3_10970: ABC transporter substrate-binding protein [K05813]
- hmeg3_04955: sn-glycerol-3-phosphate ABC transporter permease UgpA [K05814]
- hmeg3_10965: ABC transporter permease [K05814]
- hmeg3_04960: glycerol-3-phosphate transporter [K05815]
- hmeg3_10960: ABC transporter permease [K05815]
- hmeg3_04965: sn-glycerol-3-phosphate ABC transporter ATP-binding protein UgpC [K05816; EC 7.6.2.10]
- pstS (hmeg3_02325): phosphate ABC transporter substrate-binding protein PstS [K02040]
- pstS (hmeg3_06175): phosphate ABC transporter substrate-binding protein PstS [K02040]
- pstS (hmeg3_11935): phosphate ABC transporter substrate-binding protein PstS [K02040]
- pstC (hmeg3_02320): phosphate ABC transporter permease subunit PstC [K02037]
- pstC (hmeg3_06180): phosphate ABC transporter permease subunit PstC [K02037]
- pstA (hmeg3_02315): phosphate ABC transporter, permease protein PstA [K02038]
- pstA (hmeg3_06185): phosphate ABC transporter, permease protein PstA [K02038]
- hmeg3_02310: phosphate ABC transporter ATP-binding protein [K02036; EC 7.3.2.1]
- hmeg3_06190: phosphate ABC transporter ATP-binding protein PstB [K02036; EC 7.3.2.1]
- hmeg3_04215: phosphonate ABC transporter substrate-binding protein [K02044]
- phnD (hmeg3_12320): phosphonate ABC transporter substrate-binding protein [K02044]
- phnE (hmeg3_12330): phosphonate ABC transporter, permease protein PhnE [K02042]
- phnC (hmeg3_12325): phosphonate ABC transporter ATP-binding protein [K02041; EC 7.3.2.2]
- hmeg3_01810: amino acid ABC transporter substrate-binding protein [K10001]
- hmeg3_04675: amino acid ABC transporter substrate-binding protein [K10001]
- hmeg3_23880: hypothetical protein [K10001]
- hmeg3_24490: amino acid ABC transporter substrate-binding protein [K10001]
- hmeg3_01820: amino acid ABC transporter permease [K10002]
- hmeg3_04685: amino acid ABC transporter permease [K10002]
- hmeg3_24505: amino acid ABC transporter permease [K10002]
- hmeg3_01815: glutamate ABC transporter permease [K10003]
- hmeg3_04680: glutamate ABC transporter permease [K10003]
- hmeg3_24500: amino acid ABC transporter permease [K10003]
- artP (hmeg3_01825): arginine transporter ATP-binding subunit [K10004; EC 7.4.2.1]
- artP (hmeg3_04690): amino acid ABC transporter ATP-binding protein [K10004; EC 7.4.2.1]
- hmeg3_09835: cystine ABC transporter substrate-binding protein [K02424]
- hmeg3_17585: cystine ABC transporter substrate-binding protein [K02424]
- hmeg3_09830: ABC transporter permease [K10009]
- hmeg3_17580: hypothetical protein [K10009]
- hmeg3_00475: branched chain amino acid ABC transporter substrate-binding protein [K01999]
- hmeg3_00825: branched-chain amino acid ABC transporter substrate-binding protein [K01999]
- hmeg3_01040: branched chain amino acid ABC transporter substrate-binding protein [K01999]
- hmeg3_01105: branched-chain amino acid ABC transporter substrate-binding protein [K01999]
- hmeg3_01135: ABC transporter substrate-binding protein [K01999]
- hmeg3_01195: hypothetical protein [K01999]
- hmeg3_01220: ABC transporter substrate-binding protein [K01999]
- hmeg3_01320: ABC transporter substrate-binding protein [K01999]
- hmeg3_01355: ABC transporter substrate-binding protein [K01999]
- hmeg3_05230: branched-chain amino acid ABC transporter substrate-binding protein [K01999]
- hmeg3_05800: hypothetical protein [K01999]
- hmeg3_06000: ethanolamine utilization protein EutN [K01999]
- hmeg3_10560: ABC transporter permease [K01999]
- hmeg3_12525: branched chain amino acid ABC transporter substrate-binding protein [K01999]
- hmeg3_13465: ABC transporter permease [K01999]
- hmeg3_13690: amino acid ABC transporter substrate-binding protein [K01999]
- hmeg3_14265: leucine ABC transporter subunit substrate-binding protein LivK [K01999]
- hmeg3_14585: ABC transporter substrate-binding protein [K01999]
- hmeg3_14625: branched chain amino acid ABC transporter substrate-binding protein [K01999]
- hmeg3_15135: ABC transporter permease [K01999]
- hmeg3_16940: ABC transporter substrate-binding protein [K01999]
- hmeg3_17095: hypothetical protein [K01999]
- hmeg3_17655: ABC transporter substrate-binding protein [K01999]
- hmeg3_17810: branched chain amino acid ABC transporter substrate-binding protein [K01999]
- hmeg3_19175: branched-chain amino acid ABC transporter substrate-binding protein [K01999]
- hmeg3_19225: ABC transporter substrate-binding protein [K01999]
- hmeg3_19370: branched-chain amino acid ABC transporter substrate-binding protein [K01999]
- hmeg3_19615: ABC transporter permease [K01999]
- hmeg3_21605: branched-chain amino acid ABC transporter substrate-binding protein [K01999]
- hmeg3_21610: branched chain amino acid ABC transporter substrate-binding protein [K01999]
- hmeg3_21695: branched chain amino acid ABC transporter substrate-binding protein [K01999]
- hmeg3_22110: hypothetical protein [K01999]
- hmeg3_22115: branched chain amino acid ABC transporter substrate-binding protein [K01999]
- hmeg3_22530: branched chain amino acid ABC transporter substrate-binding protein [K01999]
- hmeg3_22540: branched chain amino acid ABC transporter substrate-binding protein [K01999]
- hmeg3_22680: ABC transporter permease [K01999]
- hmeg3_24205: ABC transporter permease [K01999]
- hmeg3_00820: branched-chain amino acid ABC transporter permease [K01997]
- hmeg3_01100: branched-chain amino acid ABC transporter permease [K01997]
- hmeg3_01165: branched-chain amino acid ABC transporter permease [K01997]
- hmeg3_01325: branched-chain amino acid ABC transporter permease [K01997]
- hmeg3_05235: amino acid ABC transporter permease [K01997]
- hmeg3_06010: branched-chain amino acid ABC transporter permease [K01997]
- hmeg3_10550: branched-chain amino acid ABC transporter permease [K01997]
- hmeg3_13685: branched-chain amino acid ABC transporter permease [K01997]
- hmeg3_14260: branched-chain amino acid ABC transporter permease LivH [K01997]
- hmeg3_16945: branched-chain amino acid ABC transporter permease [K01997]
- hmeg3_17660: branched-chain amino acid ABC transporter permease [K01997]
- hmeg3_18295: branched-chain amino acid ABC transporter permease [K01997]
- hmeg3_19180: branched-chain amino acid ABC transporter permease [K01997]
- hmeg3_19220: ABC transporter permease [K01997]
- hmeg3_19335: branched-chain amino acid ABC transporter permease [K01997]
- hmeg3_22515: branched-chain amino acid ABC transporter permease [K01997]
- hmeg3_24200: branched-chain amino acid ABC transporter permease [K01997]
- hmeg3_00815: branched-chain amino acid ABC transporter permease [K01998]
- hmeg3_01095: metal-dependent hydrolase [K01995]
- hmeg3_01170: branched-chain amino acid ABC transporter permease [K01998]
- hmeg3_01330: branched-chain amino acid ABC transporter permease [K01998]
- hmeg3_05240: amino acid ABC transporter permease [K01998]
- hmeg3_06015: ABC transporter [K01995]
- hmeg3_10555: branched-chain amino acid ABC transporter permease [K01998]
- hmeg3_13680: ABC transporter [K01995]
- livM (hmeg3_14255): high-affinity branched-chain amino acid ABC transporter permease LivM [K01998]
- hmeg3_16950: branched-chain amino acid ABC transporter permease [K01998]
- hmeg3_17665: ABC transporter [K01995]
- hmeg3_18290: ABC transporter ATP-binding protein [K01998]
- hmeg3_19185: branched-chain amino acid ABC transporter permease [K01998]
- hmeg3_19330: branched-chain amino acid ABC transporter permease [K01998]
- hmeg3_22510: ABC transporter ATP-binding protein [K01998]
- hmeg3_24195: branched-chain amino acid ABC transporter permease [K01998]
- hmeg3_00810: ABC transporter ATP-binding protein [K01995]
- hmeg3_01175: branched-chain amino acid ABC transporter ATP-binding protein [K01995]
- hmeg3_01335: ABC transporter ATP-binding protein [K01995]
- hmeg3_05245: ABC transporter ATP-binding protein [K01995]
- hmeg3_10545: ABC transporter ATP-binding protein [K01995]
- livG (hmeg3_14250): high-affinity branched-chain amino acid ABC transporter ATP-binding protein LivG [K01995]
- hmeg3_16955: ABC transporter ATP-binding protein [K01995]
- hmeg3_18285: ABC transporter ATP-binding protein [K01995]
- hmeg3_19190: ABC transporter ATP-binding protein [K01995]
- hmeg3_19215: ABC transporter ATP-binding protein [K01995]
- hmeg3_19325: branched-chain amino acid ABC transporter ATP-binding protein [K01995]
- hmeg3_22505: ABC transporter ATP-binding protein [K01995]
- hmeg3_24215: ABC transporter ATP-binding protein [K01995]
- hmeg3_00805: ABC transporter ATP-binding protein [K01996]
- hmeg3_01090: ABC transporter ATP-binding protein [K01996]
- hmeg3_01180: ABC transporter ATP-binding protein [K01996]
- hmeg3_01340: ABC transporter ATP-binding protein [K01996]
- livF (hmeg3_05250): branched-chain amino acid ABC transporter ATP-binding protein [K01996]
- hmeg3_10565: ABC transporter ATP-binding protein [K01996]
- hmeg3_13675: ABC transporter ATP-binding protein [K01996]
- livF (hmeg3_14245): branched-chain amino acid ABC transporter ATP-binding protein [K01996]
- hmeg3_16960: ABC transporter ATP-binding protein [K01996]
- hmeg3_18280: ABC transporter ATP-binding protein [K01996]
- hmeg3_19195: ABC transporter ATP-binding protein [K01996]
- hmeg3_19210: ABC transporter ATP-binding protein [K01996]
- hmeg3_19320: ABC transporter ATP-binding protein [K01996]
- hmeg3_22500: ABC transporter ATP-binding protein [K01996]
- hmeg3_24210: ABC transporter ATP-binding protein [K01996]
- hmeg3_05805: metal ABC transporter substrate-binding protein [K02073]
- hmeg3_09440: methionine ABC transporter substrate-binding protein [K02073]
- hmeg3_14275: metal ABC transporter substrate-binding protein [K02073]
- hmeg3_21005: methionine-binding protein [K02073]
- hmeg3_21010: metal ABC transporter substrate-binding protein [K02073]
- hmeg3_23125: metal ABC transporter substrate-binding protein [K02073]
- hmeg3_05810: DL-methionine transporter permease subunit [K02072]
- hmeg3_09435: metal ABC transporter permease [K02072]
- hmeg3_21020: ABC transporter permease [K02072]
- hmeg3_05815: phosphate ABC transporter ATP-binding protein [K02071]
- hmeg3_09430: methionine ABC transporter ATP-binding protein [K02071]
- hmeg3_21015: methionine ABC transporter ATP-binding protein [K02071]
- urtA (hmeg3_00330): urea ABC transporter substrate-binding protein [K11959]
- urtA (hmeg3_01460): urea ABC transporter substrate-binding protein [K11959]
- urtB (hmeg3_00325): urea ABC transporter permease subunit UrtB [K11960]
- urtB (hmeg3_01465): urea ABC transporter permease subunit UrtB [K11960]
- urtC (hmeg3_00320): urea ABC transporter permease subunit UrtC [K11961]
- urtC (hmeg3_01470): urea ABC transporter permease subunit UrtC [K11961]
- urtD (hmeg3_00315): urea ABC transporter ATP-binding protein UrtD [K11962]
- urtD (hmeg3_01475): ABC transporter ATP-binding protein [K11962]
- urtE (hmeg3_00310): urea ABC transporter ATP-binding subunit UrtE [K11963]
- urtE (hmeg3_01480): urea ABC transporter ATP-binding subunit UrtE [K11963]
- hmeg3_16295: glutathione ABC transporter substrate-binding protein GsiB [K13889]
- hmeg3_16290: glutathione ABC transporter permease GsiC [K13890]
- hmeg3_16285: glutathione ABC transporter permease GsiD [K13891]
- hmeg3_16300: glutathione ABC transporter ATP-binding protein GsiA [K13892]
- hmeg3_06990: ABC transporter substrate-binding protein [K13893]
- hmeg3_06995: microcin ABC transporter permease [K13894]
- hmeg3_07000: peptide ABC transporter permease [K13895]
- hmeg3_07005: microcin ABC transporter ATP-binding protein [K13896]
- hmeg3_16405: BioY family transporter [K03523]
- hmeg3_16400: ABC transporter permease [K16783]
- hmeg3_16395: ABC transporter [K16784; EC 7.6.2.-]
- hmeg3_22715: nodulation protein NodJ [K09694]
- hmeg3_22720: nodulation factor ABC transporter ATP-binding protein NodI [K09695]
- hmeg3_09230: lipoprotein-releasing system transmembrane subunit LolC [K09808]
- lolD (hmeg3_09235): lipoprotein-releasing system ATP-binding protein LolD [K09810; EC 7.6.2.-]
- lptF (hmeg3_15340): LPS export ABC transporter permease LptF [K07091]
- lptG (hmeg3_15335): LPS export ABC transporter permease LptG [K11720]
- lptB (hmeg3_04030): ABC transporter ATP-binding protein [K06861; EC 7.5.2.5]
- hmeg3_03345: permease [K09811]
- hmeg3_03350: cell division ATP-binding protein FtsE [K09812]
- msbA (hmeg3_18900): lipid A export permease/ATP-binding protein MsbA [K11085; EC 7.5.2.6]
- hmeg3_10240: hypothetical protein [K13409]
- hmeg3_04655: metal ABC transporter permease [K24821]
- hmeg3_24115: multidrug ABC transporter ATP-binding protein [K18893]
- hmeg3_07605: bacteriocin ABC transporter permease [K12541]
- hmeg3_08250: macrolide ABC transporter permease/ATP-binding protein MacB [K05685; EC 7.6.2.-]
- hmeg3_11685: peptide ABC transporter [K06160]
- hmeg3_24110: ABC transporter ATP-binding protein [K02471]

This pathway is ABC transporters - Herbaspirillum sp. meg3.
KEGG pathway hee02010
Class: Environmental Information Processing > Membrane transport
